1,6-anhydro-N-acetylmuramate degradation in Paenibacillus ginsengarvi

Class: Amino-sugar metabolism. Proteins placed by automatic annotation (unreviewed entries).

Member: anhydro-N-acetylmuramic acid kinase (EC 2.7.1.170). Genes: anmK (D7M11_07840, A0A3B0CMG9)
  1,6-anhydro-N-acetyl-beta-muramate + ATP + H2O = N-acetyl-D-muramate 6-phosphate + ADP + H(+) [RHEA:24952]
